Organism: Aspergillus bombycis. Proteins placed by automatic annotation (unreviewed entries).

Sub-pathway: S-methyl-5-thio-alpha-D-ribose 1-phosphate from S-methyl-5'-thioadenosine (phosphorylase route)
Step 1 of 1: S-methyl-5'-thioadenosine phosphorylase (EC 2.4.2.28). Genes: ABOM_005886 (A0A1F8A1G7)
  S-methyl-5'-thioadenosine + phosphate = 5-(methylsulfanyl)-alpha-D-ribose 1-phosphate + adenine [RHEA:11852]

Sub-pathway: L-methionine from S-methyl-5-thio-alpha-D-ribose 1-phosphate
Step 1 of 6: S-methyl-5-thioribose-1-phosphate isomerase (EC 5.3.1.23). Genes: MRI1 (ABOM_010733, A0A1F7ZP86)
  5-(methylsulfanyl)-alpha-D-ribose 1-phosphate = 5-(methylsulfanyl)-D-ribulose 1-phosphate [RHEA:19989]
Step 2 of 6: methylthioribulose 1-phosphate dehydratase (EC 4.2.1.109). Genes: MDE1 (ABOM_004473, A0A1F8A5E6)
  5-(methylsulfanyl)-D-ribulose 1-phosphate = 5-methylsulfanyl-2,3-dioxopentyl phosphate + H2O [RHEA:15549]
Step 5 of 6: acireductone dioxygenase (Ni(2+)-requiring) (EC 1.13.11.53); acireductone dioxygenase (Fe(2+)-requiring) (EC 1.13.11.54). Genes: ADI1 (ABOM_001209, A0A1F8AFS0)
  1,2-dihydroxy-5-(methylsulfanyl)pent-1-en-3-one + O2 = 3-(methylsulfanyl)propanoate + CO + formate + 2 H(+) [RHEA:14161]
  1,2-dihydroxy-5-(methylsulfanyl)pent-1-en-3-one + O2 = 4-methylsulfanyl-2-oxobutanoate + formate + 2 H(+) [RHEA:24504]

Pathway: L-methionine biosynthesis via salvage pathway (amino-acid biosynthesis) in Aspergillus bombycis.
